Glyoxylate and dicarboxylate metabolism in Citrobacter freundii FDAARGOS 73
Subsystem of AGORA2 Citrobacter freundii FDAARGOS 73, a genome-scale metabolic model of Citrobacter freundii FDAARGOS 73, version 2.01. It holds 11 reactions and 22 genes.

1. Formate Dehydrogenase (FDH), EC 1.2.1.2
   Formate + NAD+ → CO2 + NADH  (cytosol)
   Genes: (Citrobacter_freundii_FDAARGOS_73__.RAST.CDS.1745 or Citrobacter_freundii_FDAARGOS_73__.RAST.CDS.1662) or (Citrobacter_freundii_FDAARGOS_73__.RAST.CDS.1743 or Citrobacter_freundii_FDAARGOS_73__.RAST.CDS.1664 or Citrobacter_freundii_FDAARGOS_73__.RAST.CDS.1665) or Citrobacter_freundii_FDAARGOS_73__.RAST.CDS.1663 or Citrobacter_freundii_FDAARGOS_73__.RAST.CDS.3545 or (Citrobacter_freundii_FDAARGOS_73__.RAST.CDS.4457 or Citrobacter_freundii_FDAARGOS_73__.RAST.CDS.4456) or Citrobacter_freundii_FDAARGOS_73__.RAST.CDS.4454 or (Citrobacter_freundii_FDAARGOS_73__.RAST.CDS.1744 or Citrobacter_freundii_FDAARGOS_73__.RAST.CDS.4455) or Citrobacter_freundii_FDAARGOS_73__.RAST.CDS.3461 or Citrobacter_freundii_FDAARGOS_73__.RAST.CDS.4458

2. Glycolaldehyde dehydrogenase (GCALDDr), EC 1.2.1.21
   glycolaldehyde + H2O + NAD+ ⇌ glycolate + 2 H+ + NADH  (cytosol)
   Genes: Citrobacter_freundii_FDAARGOS_73__.RAST.CDS.1751

3. Glyoxylate synthase, reversible (GLXS), EC 2.3.3.9
   CoA + H+ + L-malate ⇌ Acetyl-CoA + glyoxylate + H2O  (cytosol)
   Genes: Citrobacter_freundii_FDAARGOS_73__.RAST.CDS.4578

4. lacaldehyde reductase (S-propane-1,2-diol forming) (LCARS), EC 1.1.1.77
   H+ + (S)-lactaldehyde + NADH ⇌ (S)-propane-1,2-diol + NAD+  (cytosol)
   Genes: Citrobacter_freundii_FDAARGOS_73__.RAST.CDS.3216

5. Phosphoglycolate Phosphatase (PGLYCP), EC 3.1.3.18
   2-phosphonatoglycolate(3-) + H2O → glycolate + phosphate  (cytosol)
   Genes: Citrobacter_freundii_FDAARGOS_73__.RAST.CDS.3979

6. (R,R)-tartrate carboxy-lyase (D-glycerate-forming), irreversible (TARCGLYLi)
   H+ + L-tartrate → CO2 + D-glycerate  (cytosol)
   Genes: Citrobacter_freundii_FDAARGOS_73__.RAST.CDS.1967 and Citrobacter_freundii_FDAARGOS_73__.RAST.CDS.1967

7. tartronate semialdehyde reductase, NADP (TRSARry), EC 1.1.1.60
   2-Hydroxy-3-oxopropanoate + H+ + NADPH ⇌ D-glycerate + NADP+  (cytosol)
   Genes: Citrobacter_freundii_FDAARGOS_73__.RAST.CDS.3740

8. L(+)-tartrate dehydratase (TARTD), EC 4.2.1.32
   L-tartrate → H2O + Oxaloacetate  (cytosol)
   Genes: Citrobacter_freundii_FDAARGOS_73__.RAST.CDS.3613 or Citrobacter_freundii_FDAARGOS_73__.RAST.CDS.3612

9. tartrate dehydrogenase (TARTRDH), EC 1.1.1.93
   NAD+ + L-tartrate ⇌ H+ + NADH + Oxaloglycolate  (cytosol)
   Genes: Citrobacter_freundii_FDAARGOS_73__.RAST.CDS.1967 and Citrobacter_freundii_FDAARGOS_73__.RAST.CDS.1967

10. meso-Tartaric acid:NAD+ oxidoreductase (TARTRDH2), EC 1.1.1.93
   NAD+ + meso-Tartrate ⇌ H+ + NADH + Oxaloglycolate  (cytosol)
   Genes: Citrobacter_freundii_FDAARGOS_73__.RAST.CDS.1967 and Citrobacter_freundii_FDAARGOS_73__.RAST.CDS.1967

11. tartronate semialdehyde reductase irreversible (TRSAR)
   2-Hydroxy-3-oxopropanoate + H+ + NADH → D-glycerate + NAD+  (cytosol)
   Genes: Citrobacter_freundii_FDAARGOS_73__.RAST.CDS.3740

Genes: Citrobacter_freundii_FDAARGOS_73__.RAST.CDS.1745, Citrobacter_freundii_FDAARGOS_73__.RAST.CDS.1662, Citrobacter_freundii_FDAARGOS_73__.RAST.CDS.1743, Citrobacter_freundii_FDAARGOS_73__.RAST.CDS.1664, Citrobacter_freundii_FDAARGOS_73__.RAST.CDS.1665, Citrobacter_freundii_FDAARGOS_73__.RAST.CDS.1663, Citrobacter_freundii_FDAARGOS_73__.RAST.CDS.3545, Citrobacter_freundii_FDAARGOS_73__.RAST.CDS.4457, Citrobacter_freundii_FDAARGOS_73__.RAST.CDS.4456, Citrobacter_freundii_FDAARGOS_73__.RAST.CDS.4454, Citrobacter_freundii_FDAARGOS_73__.RAST.CDS.1744, Citrobacter_freundii_FDAARGOS_73__.RAST.CDS.4455, Citrobacter_freundii_FDAARGOS_73__.RAST.CDS.3461, Citrobacter_freundii_FDAARGOS_73__.RAST.CDS.4458, Citrobacter_freundii_FDAARGOS_73__.RAST.CDS.1751, Citrobacter_freundii_FDAARGOS_73__.RAST.CDS.4578, Citrobacter_freundii_FDAARGOS_73__.RAST.CDS.3216, Citrobacter_freundii_FDAARGOS_73__.RAST.CDS.3979, Citrobacter_freundii_FDAARGOS_73__.RAST.CDS.1967, Citrobacter_freundii_FDAARGOS_73__.RAST.CDS.3613, Citrobacter_freundii_FDAARGOS_73__.RAST.CDS.3612, Citrobacter_freundii_FDAARGOS_73__.RAST.CDS.3740